One subsystem of Gut microbiome atlas model msp_1718, a genome-scale metabolic model of unclassified Blautia (metagenomic species pangenome msp_1718): 4 reactions.
The model file names no subsystems; reactions are grouped by the subsystem or pathway that their identifiers have in BiGG, VMH, KEGG or MetaCyc, so a group may be only a fragment of its pathway.

1. 2-hydroxymuconic semi-aldehyde, EC 3.7.1.9
   H2O + 2-Hydroxymuconic semialdehyde -> Formate + H+ + Oxopent-4-enoate  (cytosol)

2. 4-Carboxymuconolactone carboxy-lyase, EC 4.1.1.44
   H+ + 4-Carboxymuconolactone <-> CO2 + 3-oxoadipate-enol-lactone  (cytosol)

3. 4-Carboxymethylbut-3-en-4-olide enol-lactonohydrolase, EC 3.1.1.24
   H2O + 3-oxoadipate-enol-lactone -> H+ + 3-Oxoadipate  (cytosol)

4. rxn03864, EC 1.1.1.-
   NADH + H+ + 2-Oxocyclohexane-1-carbonyl-CoA -> NAD + 2-Hydroxycyclohexane-1-carboxyl-CoA  (cytosol)

Subsystem: Benzoate degradation